Arginine biosynthesis in Hirschia baltica ATCC 49814

Genome GCF_000023785.1 (Alphaproteobacteria); 10 of 12 orthologous groups present.

- ArgJ, Glutamate N-acetyltransferase (ornithine transacetylase) (COG1364; EC 2.3.1.1;EC 2.3.1.35): HBAL_RS04000 (WP_015826639.1, 413 aa)
  L-glutamate + acetyl-CoA = N-acetyl-L-glutamate + CoA + H(+); N(2)-acetyl-L-ornithine + L-glutamate = N-acetyl-L-glutamate + L-ornithine
- ArgB, N-acetylglutamate kinase (COG0548; EC 2.7.2.8): HBAL_RS04405 (WP_015826719.1, 300 aa)
  N-acetyl-L-glutamate + ATP = N-acetyl-L-glutamyl 5-phosphate + ADP
- ArgC, N-acetyl-gamma-glutamylphosphate reductase (COG0002; EC 1.2.1.38): HBAL_RS09430 (WP_015827714.1, 313 aa)
  N-acetyl-L-glutamate 5-semialdehyde + phosphate + NADP(+) = N-acetyl-L-glutamyl 5-phosphate + NADPH + H(+)
- ArgD, Acetylornithine aminotransferase (COG4992; EC 2.6.1.11;EC 2.6.1.17): HBAL_RS01715 (WP_012778203.1, 399 aa), HBAL_RS07795 (WP_015827394.1, 401 aa)
  N(2)-acetyl-L-ornithine + 2-oxoglutarate = N-acetyl-L-glutamate 5-semialdehyde + L-glutamate; N-succinyl-(2S,6S)-2,6-diaminopimelate + 2-oxoglutarate = (S)-2-succinylamino-6-oxoheptanedioate + L-glutamate
- ArgE, Acetylornithine deacetylase (COG0624; EC 3.5.1.16): HBAL_RS07340 (WP_015827306.1, 496 aa), HBAL_RS07815 (WP_015827398.1, 424 aa), HBAL_RS12220 (WP_015828256.1, 384 aa), HBAL_RS12785 (WP_015828364.1, 460 aa), HBAL_RS12905 (WP_015828388.1, 461 aa)
  N(2)-acetyl-L-ornithine + H2O = L-ornithine + acetate
- CarA, Carbamoylphosphate synthase small subunit (COG0505; EC 6.3.5.5): HBAL_RS05580 (WP_015826959.1, 406 aa)
  hydrogencarbonate + L-glutamine + 2 ATP + H2O = carbamoyl phosphate + L-glutamate + 2 ADP + phosphate + 2 H(+)
- CarB, Carbamoylphosphate synthase large subunit (COG0458; EC 6.3.5.5): HBAL_RS05545 (WP_015826951.1, 1105 aa)
  hydrogencarbonate + L-glutamine + 2 ATP + H2O = carbamoyl phosphate + L-glutamate + 2 ADP + phosphate + 2 H(+)
- ArgF, Ornithine carbamoyltransferase (COG0078; EC 2.1.3.3): HBAL_RS01720 (WP_012778204.1, 308 aa)
  carbamoyl phosphate + L-ornithine = L-citrulline + phosphate + H(+)
- ArgG, Argininosuccinate synthase (COG0137; EC 6.3.4.5): HBAL_RS15165 (WP_015828834.1, 414 aa)
  L-citrulline + L-aspartate + ATP = 2-(N(omega)-L-arginino)succinate + AMP + diphosphate + H(+)
- ArgH, Argininosuccinate lyase (COG0165; EC 4.3.2.1): HBAL_RS01190 (WP_149037343.1, 475 aa)
  2-(N(omega)-L-arginino)succinate = fumarate + L-arginine
Not found in this genome: ArgA (COG1246), ArgD (COG0160)
